L-phenylalanine biosynthesis in Anaerorhabdus furcosa

Class: Amino-acid biosynthesis. Proteins placed by automatic annotation (unreviewed entries).

Sub-pathway: phenylpyruvate from prephenate
Step 1 of 1: prephenate dehydratase (EC 4.2.1.51). Genes: SAMN02745191_2206 (A0A1T4PXQ3)
  prephenate + H(+) = 3-phenylpyruvate + CO2 + H2O [RHEA:21648]
